Tricarboxylic acid cycle in Loxodonta africana

Class: Carbohydrate metabolism. Proteins placed by automatic annotation (unreviewed entries).

Sub-pathway: isocitrate from oxaloacetate
Step 1 of 2: citrate synthase (unknown stereospecificity) (EC 2.3.3.16); citrate (Si)-synthase (EC 2.3.3.1). Genes: CS (G3TE07)
  oxaloacetate + acetyl-CoA + H2O = citrate + CoA + H(+) [RHEA:16845]
Step 2 of 2: aconitate hydratase (EC 4.2.1.3). Genes: ENSLAFG00000006030.4 (G3SXD6)
  citrate = D-threo-isocitrate [RHEA:10336]

Sub-pathway: succinyl-CoA from 2-oxoglutarate (dehydrogenase route)
Step 1 of 1: dihydrolipoyllysine-residue succinyltransferase (EC 2.3.1.61). Genes: DLST (G3T9M5)
  N(6)-[(R)-dihydrolipoyl]-L-lysyl-[protein] + succinyl-CoA = N(6)-[(R)-S(8)-succinyldihydrolipoyl]-L-lysyl-[protein] + CoA [RHEA:15213]

Sub-pathway: succinate from succinyl-CoA (ligase route)
Step 1 of 1: succinate--CoA ligase (ADP-forming) (EC 6.2.1.5). Genes: SUCLA2 (G3T465)
  succinate + ATP + CoA = succinyl-CoA + ADP + phosphate [RHEA:17661]
Step 1 of 1: succinate--CoA ligase (ADP-forming) (EC 6.2.1.5); succinate--CoA ligase (GDP-forming) (EC 6.2.1.4). Genes: SUCLG1 (G3TDE3)
  succinate + ATP + CoA = succinyl-CoA + ADP + phosphate [RHEA:17661]
  GTP + succinate + CoA = succinyl-CoA + GDP + phosphate [RHEA:22120]
Step 1 of 1: succinate--CoA ligase (GDP-forming) (EC 6.2.1.4). Genes: SUCLG2 (G3TEU9)
  GTP + succinate + CoA = succinyl-CoA + GDP + phosphate [RHEA:22120]

Sub-pathway: fumarate from succinate (eukaryal route)
Step 1 of 1: succinate dehydrogenase (EC 1.3.5.1). Genes: ENSLAFG00000018475.3 (G3UG11)
  a quinone + succinate = fumarate + a quinol [RHEA:40523]
  (R)-malate + a quinone = enol-oxaloacetate + a quinol [RHEA:79827]
  (S)-malate + a quinone = enol-oxaloacetate + a quinol [RHEA:79831]
Step 1 of 1: succinate dehydrogenase (EC 1.3.5.1). Genes: SDHA (Q0QF22)
  a quinone + succinate = fumarate + a quinol [RHEA:40523]
  (R)-malate + a quinone = enol-oxaloacetate + a quinol [RHEA:79827]
  (S)-malate + a quinone = enol-oxaloacetate + a quinol [RHEA:79831]
  a ubiquinone + succinate = a ubiquinol + fumarate [RHEA:13713]
Step 1 of 1: succinate dehydrogenase (EC 1.3.5.1). Genes: ENSLAFG00000018475.3 (G3TKW5), SDHB (Q0QEZ7)
  a quinone + succinate = fumarate + a quinol [RHEA:40523]
  (S)-malate + a quinone = enol-oxaloacetate + a quinol [RHEA:79831]
  (R)-malate + a quinone = enol-oxaloacetate + a quinol [RHEA:79827]
Step 1 of 1: succinate dehydrogenase (EC 1.3.5.1). Genes: ENSLAFG00000018337.3 (G3TKK9)
  a quinone + succinate = fumarate + a quinol [RHEA:40523]
  (S)-malate + a quinone = enol-oxaloacetate + a quinol [RHEA:79831]
  (R)-malate + a quinone = enol-oxaloacetate + a quinol [RHEA:79827]
  a ubiquinone + succinate = a ubiquinol + fumarate [RHEA:13713]

Sub-pathway: (S)-malate from fumarate
Step 1 of 1: fumarate hydratase (EC 4.2.1.2). Genes: FH (G3SWS6)
  (S)-malate = fumarate + H2O [RHEA:12460]
